Aeromonas_bestiarum_S14_bc14__testmultiplegenomes_RAST_fbamodel_SEED_model (TheMEMOLab/SalmonMicrobialGenomeAtlas_SMGA): Carbon fixation in photosynthetic organisms
Organism: Aeromonas bestiarum
3 reactions and 3 genes.
The model file names no subsystems; reactions are grouped by the subsystem or pathway that their identifiers have in BiGG, VMH, KEGG or MetaCyc, so a group may be only a fragment of its pathway.

1. Sedoheptulose 1,7-bisphosphate D-glyceraldehyde-3-phosphate-lyase, EC 4.1.2.-, 4.1.2.13
   Sedoheptulose 1,7-bisphosphate ⇌ Glycerone-phosphate + D-Erythrose4-phosphate  (cytosol_0)
   Genes: Aeromonas_bestiarum_S14_bc14__testmultiplegenomes.RAST.CDS.1317

2. D Fructose 6 phosphate D glyceraldehyde 3 phosphate glycolaldehyde transferase, EC 2.2.1.1
   D-fructose-6-phosphate + Glyceraldehyde3-phosphate ⇌ D-Xylulose5-phosphate + D-Erythrose4-phosphate  (cytosol_0)
   Genes: Aeromonas_bestiarum_S14_bc14__testmultiplegenomes.RAST.CDS.3857

3. ATP:D-ribulose-5-phosphate 1-phosphotransferase, EC 2.7.1.19
   ATP + D-Ribulose5-phosphate → ADP + H+ + D-Ribulose 1,5-bisphosphate  (cytosol_0)
   Genes: Aeromonas_bestiarum_S14_bc14__testmultiplegenomes.RAST.CDS.1522

Genes: Aeromonas_bestiarum_S14_bc14__testmultiplegenomes.RAST.CDS.1317, Aeromonas_bestiarum_S14_bc14__testmultiplegenomes.RAST.CDS.3857, Aeromonas_bestiarum_S14_bc14__testmultiplegenomes.RAST.CDS.1522